L-isoleucine biosynthesis in Panaeolus cyanescens

Class: Amino-acid biosynthesis. Proteins placed by automatic annotation (unreviewed entries).

Sub-pathway: 2-oxobutanoate from L-threonine
Step 1 of 1: threonine ammonia-lyase (EC 4.3.1.19). Genes: CVT24_003932 (A0A409Y6K5)
  L-threonine = 2-oxobutanoate + NH4(+) [RHEA:22108]

Sub-pathway: L-isoleucine from 2-oxobutanoate
Step 1 of 4: acetolactate synthase (EC 2.2.1.6). Genes: CVT24_006857 (A0A409WBZ7)
  2 pyruvate + H(+) = (2S)-2-acetolactate + CO2 [RHEA:25249]
Step 2 of 4: ketol-acid reductoisomerase (NADP(+)) (EC 1.1.1.86); ketol-acid reductoisomerase [NAD(P)(+)] (EC 1.1.1.383). Genes: CVT24_009336 (A0A409Y7V8)
  (2R)-2,3-dihydroxy-3-methylbutanoate + NADP(+) = (2S)-2-acetolactate + NADPH + H(+) [RHEA:22068]
  (2R,3R)-2,3-dihydroxy-3-methylpentanoate + NADP(+) = (S)-2-ethyl-2-hydroxy-3-oxobutanoate + NADPH + H(+) [RHEA:13493]
Step 3 of 4: dihydroxy-acid dehydratase (EC 4.2.1.9). Genes: CVT24_003331 (A0A409Y752), CVT24_012124 (A0A409YYR2)
  (2R)-2,3-dihydroxy-3-methylbutanoate = 3-methyl-2-oxobutanoate + H2O [RHEA:24809]
  (2R,3R)-2,3-dihydroxy-3-methylpentanoate = (S)-3-methyl-2-oxopentanoate + H2O [RHEA:27694]

Not placed at a step:
Other members. Genes: CVT24_009715 (A0A409Y9D5)
